Organism: Mesorhizobium tamadayense. Proteins placed by automatic annotation (unreviewed entries).

Sub-pathway: FMN from riboflavin (ATP route)
Step 1 of 1: riboflavin kinase (EC 2.7.1.26); FAD synthase (EC 2.7.7.2). Genes: EH240_31615 (A0A3P3F1K3)
  riboflavin + ATP = FMN + ADP + H(+) [RHEA:14357]
  FMN + ATP + H(+) = FAD + diphosphate [RHEA:17237]

Pathway: FMN biosynthesis (cofactor biosynthesis) in Mesorhizobium tamadayense.
